Organism: Fragaria vesca
Source: MapMan bin assignment (PLAZA 5.0)

Genes assigned to this bin (6):
FvH4_2g20420 FvH4_2g20430 FvH4_4g01310 FvH4_2g20400 FvH4_4g01290 FvH4_5g09070

MapMan bin: Photosynthesis > photophosphorylation > photosystem II > repair and reassembly cycle > stabilizing factor (ELIP)
Identifier: 1.1.1.4.3
Parent bin: Photosynthesis > photophosphorylation > photosystem II > repair and reassembly cycle
